Pyridoxal 5'-phosphate biosynthesis in Candidozyma pseudohaemuli

Class: Cofactor biosynthesis. Proteins placed by automatic annotation (unreviewed entries).

Member: pyridoxal 5'-phosphate synthase (glutamine hydrolyzing) (EC 4.3.3.6). Genes: C7M61_001730 (A0A2P7YVD3)
  aldehydo-D-ribose 5-phosphate + D-glyceraldehyde 3-phosphate + L-glutamine = pyridoxal 5'-phosphate + L-glutamate + phosphate + 3 H2O + H(+) [RHEA:31507]
